Arginine and proline metabolism in Phascolarctobacterium faecium DSM 14760
Subsystem of AGORA2 Phascolarctobacterium faecium DSM 14760, a genome-scale metabolic model of Phascolarctobacterium faecium DSM 14760, version 2.01. It holds 16 reactions and 17 genes.
Reactions are grouped by the subsystem they have in other AGORA2 strains.

1. acetylornithine transaminase (ACOTA), EC 2.6.1.11
   N(2)-acetyl-L-ornithine + 2-Oxoglutarate ⇌ 2-acetamido-5-oxopentanoate + L-glutamate  (cytoplasm)
   Genes: C8D73_RS07745 or C8D73_RS00140
   MetaNetX MNXR30610

2. glutamate 5-kinase (GLU5K), EC 2.7.2.11
   ATP + L-glutamate → ADP + L-Glutamate 5-phosphate  (cytoplasm)
   Genes: C8D73_RS03685
   MetaNetX MNXR32778

3. Glutamate-5-semialdehyde dehydrogenase, reversible (G5SDr), EC 1.2.1.41
   L-Glutamate 5-phosphate + H+ + NADPH ⇌ L-Glutamate 5-semialdehyde + NADP+ + phosphate  (cytoplasm)
   Genes: C8D73_RS03680
   MetaNetX MNXR2454

4. ornithine transacetylase (ORNTAC), EC 2.3.1.35
   N(2)-acetyl-L-ornithine + L-glutamate ⇌ N-acetyl-L-glutamate(2-) + Ornithine  (cytoplasm)
   Genes: C8D73_RS07735
   MetaNetX MNXR32051

5. acetylglutamate kinase (ACGK), EC 2.7.2.8
   N-acetyl-L-glutamate(2-) + ATP → N-acetyl-L-gamma-glutamyl phosphate(3-) + ADP  (cytoplasm)
   Genes: C8D73_RS07740
   MetaNetX MNXR382

6. Adenosylmethionine Decarboxylase (ADMDC), EC 4.1.1.50
   S-Adenosyl-L-methionine + H+ → S-Adenosylmethioninamine + CO2  (cytoplasm)
   Genes: C8D73_RS02680
   Rhea 15984; KEGG R00178; MetaNetX MNXR95455

7. amidase (AMID), EC 3.5.1.4
   4-Guanidinobutanamide + H2O → 4-Guanidinobutanoate + Ammonium  (cytoplasm)
   Genes: C8D73_RS10190
   MetaNetX MNXR81677

8. amidase (AMID2), EC 3.5.1.4
   H2O + 2-Phenylacetamide → Ammonium + phenylacetate  (cytoplasm)
   Genes: C8D73_RS10190
   MetaNetX MNXR81678

9. amidase (AMID4), EC 3.5.1.4
   Acetamide + H2O → Acetate + Ammonium  (cytoplasm)
   Genes: C8D73_RS10190
   MetaNetX MNXR81680

10. amidase (AMID5), EC 3.5.1.4
   Acrylamide + H2O → acrylate + Ammonium  (cytoplasm)
   Genes: C8D73_RS10190
   MetaNetX MNXR81681

11. arginine decarboxylase (ARGDC), EC 4.1.1.19
   L-arginine + H+ → agmatinium(2+) + CO2  (cytoplasm)
   Genes: C8D73_RS04075 or C8D73_RS10510
   MetaNetX MNXR778

12. L-Erythro-4-Hydroxyglutamate:2-Oxoglutarate Aminotransferase (EHGLAT), EC 2.6.1.1
   2-Oxoglutarate + erythro-4-hydroxy-L-glutamate(1-) → 4-hydroxy-2-oxoglutarate(2-) + L-glutamate  (cytoplasm)
   Genes: C8D73_RS01210 or C8D73_RS02350 or C8D73_RS06580 or C8D73_RS01015
   MetaNetX MNXR33771

13. 5-Methylthioadenosine Phosphorylase (MTAP), EC 2.4.2.28
   5-Methylthioadenosine + phosphate → 5-Methylthio-5-deoxy-D-ribose 1-phosphate + Adenine  (cytoplasm)
   Genes: C8D73_RS00465
   Rhea 11855; KEGG R01402; MetaNetX MNXR101745

14. 5-Methylthioribose-1-Phosphate Isomerase (MTRI), EC 5.3.1.23
   5-Methylthio-5-deoxy-D-ribose 1-phosphate ⇌ 5-Methylthio-5-deoxy-D-ribulose 1-phosphate  (cytoplasm)
   Genes: C8D73_RS00460
   Rhea 19992; KEGG R04420; MetaNetX MNXR101759

15. L-ProlineNADP+ 5-oxidoreductase (P5CRyr), EC 1.5.1.2
   NADP+ + L-proline ⇌ 1-Pyrroline-5-carboxylate + 2 H+ + NADPH  (cytoplasm)
   Genes: C8D73_RS01610
   MetaNetX MNXR7299

16. L-ProlineNAD+ 5-Oxidoreductase (PRO1x), EC 1.5.1.2, 1.5.99.8
   NAD+ + L-proline → 1-Pyrroline-5-carboxylate + 2 H+ + NADH  (cytoplasm)
   Genes: C8D73_RS01610
   Rhea 14108; KEGG R01248; MetaNetX MNXR102303

Genes: C8D73_RS07740, C8D73_RS07745, C8D73_RS00140, C8D73_RS02680, C8D73_RS10190, C8D73_RS04075, C8D73_RS10510, C8D73_RS01210, C8D73_RS02350, C8D73_RS06580, C8D73_RS01015, C8D73_RS03680, C8D73_RS03685, C8D73_RS00465, C8D73_RS00460, C8D73_RS07735, C8D73_RS01610